Pathway: Starch and sucrose metabolism - Laribacter hongkongensis
KEGG pathway lhk00500
Organism: Laribacter hongkongensis (Prokaryotes > Bacteria > Betaproteobacteria > Laribacter)
Derived from the reference map by orthology, which does not show that the pathway is active here.
Only part of this genome's gene assignments is listed here.
Class: Metabolism > Carbohydrate metabolism

## Reactions
- D-Glucose 1-phosphate => UDP-glucose. UTP + D-Glucose 1-phosphate <=> Diphosphate + UDP-glucose (R00289, EC 2.7.7.9). Catalysed by UTP--glucose-1-phosphate uridylyltransferase: galU (LHK_02876).
- D-Glucose 1-phosphate <=> D-Glucose 6-phosphate (R08639, EC 5.4.2.2). Catalysed by phosphomannomutase / phosphoglucomutase: algC (LHK_01493).
- D-Glucose 1-phosphate => CDP-glucose. CTP + D-Glucose 1-phosphate <=> Diphosphate + CDP-glucose (R00956, EC 2.7.7.33). Catalysed by glucose-1-phosphate cytidylyltransferase: LHK_02714.
- D-Glucose 6-phosphate <=> D-Fructose 6-phosphate (R00771, EC 5.3.1.9). Catalysed by glucose-6-phosphate isomerase: g6pI2 (LHK_02316).
- D-Fructose => D-Fructose 6-phosphate. ATP + D-Fructose <=> ADP + D-Fructose 6-phosphate (R00760, EC 2.7.1.4). Catalysed by fructokinase: LHK_00113.
